Glycolate biosynthesis in Ditibartonella apihabitans

Class: Organic acid metabolism. Proteins placed by automatic annotation (unreviewed entries).

Sub-pathway: glycolate from 2-phosphoglycolate
Step 1 of 1: phosphoglycolate phosphatase (EC 3.1.3.18). Genes: BBC0178_009390 (A0A1U9MAU1)
  2-phosphoglycolate + H2O = glycolate + phosphate [RHEA:14369]
